Wybutosine-tRNA(Phe) biosynthesis in Botrytis tulipae

Class: tRNA modification. Proteins placed by automatic annotation (unreviewed entries).

Member: tRNA 4-demethylwyosine synthase (AdoMet-dependent) (EC 4.1.3.44). Genes: BTUL_0036g00460 (A0A4Z1EU12)
  N(1)-methylguanosine(37) in tRNA(Phe) + pyruvate + S-adenosyl-L-methionine = 4-demethylwyosine(37) in tRNA(Phe) + 5'-deoxyadenosine + L-methionine + CO2 + H2O [RHEA:36347]
Member: tRNA(Phe) (4-demethylwyosine(37)-C(7)) aminocarboxypropyltransferase (EC 2.5.1.114). Genes: BTUL_0021g00210 (A0A4Z1EXD1)
  4-demethylwyosine(37) in tRNA(Phe) + S-adenosyl-L-methionine = 4-demethyl-7-[(3S)-3-amino-3-carboxypropyl]wyosine(37) in tRNA(Phe) + S-methyl-5'-thioadenosine + H(+) [RHEA:36355]
Member: tRNA(Phe) {7-[3-amino-3-(methoxycarbonyl)propyl]wyosine(37)-N}-methoxycarbonyltransferase (EC 2.3.1.231); tRNA(Phe) [7-(3-amino-3-carboxypropyl)wyosine(37)-O]-methyltransferase (EC 2.1.1.290). Genes: BTUL_0135g00150 (A0A4Z1EI15)
  7-[(3S)-(3-amino-3-methoxycarbonyl)propyl]wyosine(37) in tRNA(Phe) + S-adenosyl-L-methionine + CO2 = wybutosine(37) in tRNA(Phe) + S-adenosyl-L-homocysteine + 2 H(+) [RHEA:37119]
  7-[(3S)-3-amino-3-carboxypropyl]wyosine(37) in tRNA(Phe) + S-adenosyl-L-methionine = 7-[(3S)-(3-amino-3-methoxycarbonyl)propyl]wyosine(37) in tRNA(Phe) + S-adenosyl-L-homocysteine [RHEA:36903]
